Organism: Rattus norvegicus (translated from human by orthology)
Evidence: text mining, prediction, high-throughput screens or automatic expansion of pathway diagrams; not curated as such by hand

Text-mined or predicted regulation:
Prdm14 regulates transcription of [this gene product] [PAZAR, DoRothEA confidence D; PMID 20953172]
Rel induces transcription of [this gene product] [ExTRI; PMID 25062971]
Transcription factors without a cited paper, each regulates transcription of [this gene product]: A0A8I5ZMQ8, A6IHU9, Egr1, Esr1, Ets1, Fos, Foxa1, Gata3, Hnf4a, Mitf, Tfap2c, Zfp263 [PAZAR, DoRothEA confidence D]; A0A8I5ZPH2, Zfx [ReMap, DoRothEA confidence D]

Target: Rc3h1
Identifier: A0A8I5ZR20